Organism: Streptomyces chartreusis NRRL 3882. Proteins placed by automatic annotation (unreviewed entries).

Member: 6-carboxytetrahydropterin synthase (EC 4.1.2.50). Genes: SCNRRL3882_1246 (A0A2N9B369), queD (SCNRRL3882_2554, A0A2N9B6V5)
  7,8-dihydroneopterin 3'-triphosphate + H2O = 6-carboxy-5,6,7,8-tetrahydropterin + triphosphate + acetaldehyde + 2 H(+) [RHEA:27966]
Member: 7-carboxy-7-deazaguanine synthase (EC 4.3.99.3). Genes: queE (SCNRRL3882_2553, A0A2N9B6U7)
  6-carboxy-5,6,7,8-tetrahydropterin + H(+) = 7-carboxy-7-carbaguanine + NH4(+) [RHEA:27974]
Member: 7-cyano-7-deazaguanine synthase (EC 6.3.4.20). Genes: queC (SCNRRL3882_2552, A0A2N9B6Y3)
  7-carboxy-7-carbaguanine + NH4(+) + 2 ATP = 7-cyano-7-carbaguanine + 2 AMP + 2 diphosphate + 2 H(+) [RHEA:27982]

Pathway: 7-cyano-7-deazaguanine biosynthesis (purine metabolism) in Streptomyces chartreusis NRRL 3882.
